Cysteine and methionine metabolism - Enterobacter cancerogenus
KEGG pathway ecan00270
Organism: Enterobacter cancerogenus (Prokaryotes > Bacteria > Enterobacteria > Enterobacter)
The steps and any description are KEGG's general ones. This genome's genes are matched to them by orthology.
Class: Metabolism > Amino acid metabolism

Cysteine and methionine are sulfur-containing amino acids. Cysteine is synthesized from serine through different pathways in different organism groups. In bacteria and plants, cysteine is converted from serine (via acetylserine) by transfer of hydrogen sulfide. In animals, methionine-derived homocysteine is used as sulfur source and its condensation product with serine (cystathionine) is converted to cysteine. Cysteine is metabolized to pyruvate in multiple routes. Methionine is an essential amino acid, which animals cannot synthesize. In bacteria and plants, methionine is synthesized from aspartate. S-Adenosylmethionine (SAM), synthesized from methionine and ATP, is a methyl group donor in many important transfer reactions including DNA methylation for regulation of gene expression. SAM may also be used to regenerate methionine in the methionine salvage pathway.

## Methionine salvage pathway (module M00034, complete in this genome)
1) L-Methionine => S-Adenosyl-L-methionine. Orthophosphate + Diphosphate + S-Adenosyl-L-methionine <=> ATP + L-Methionine + H2O (R00177, EC 2.5.1.6). Catalysed by S-adenosylmethionine synthetase: metK (CWI88_03795).
2) S-Adenosyl-L-methionine => S-Adenosylmethioninamine. S-Adenosyl-L-methionine + H+ <=> S-Adenosylmethioninamine + CO2 (R00178, EC 4.1.1.50). Catalysed by S-adenosylmethionine decarboxylase: CWI88_18350.
3) S-Adenosylmethioninamine => 5'-Methylthioadenosine. S-Adenosylmethioninamine + Putrescine <=> 5'-Methylthioadenosine + Spermidine (R01920, EC 2.5.1.16). Catalysed by spermidine synthase: CWI88_18345.
4) 5'-Methylthioadenosine => 5-Methylthio-D-ribose. 5'-Methylthioadenosine + H2O <=> Adenine + 5-Methylthio-D-ribose (R01401, EC 3.2.2.9). Catalysed by adenosylhomocysteine nucleosidase: CWI88_18135.
5) 5-Methylthio-D-ribose => S-Methyl-5-thio-D-ribose 1-phosphate. ATP + 5-Methylthio-D-ribose <=> ADP + S-Methyl-5-thio-D-ribose 1-phosphate (R04143, EC 2.7.1.100). Catalysed by 5-methylthioribose kinase: CWI88_16370.
  Alternative to steps 4-5: 5'-Methylthioadenosine => S-Methyl-5-thio-D-ribose 1-phosphate. 5'-Methylthioadenosine + Orthophosphate <=> Adenine + S-Methyl-5-thio-D-ribose 1-phosphate (R01402, EC 2.4.2.28). Catalysed by purine-nucleoside/S-methyl-5'-thioadenosine phosphorylase / adenosine deaminase: CWI88_05570.
6) S-Methyl-5-thio-D-ribose 1-phosphate <=> S-Methyl-5-thio-D-ribulose 1-phosphate (R04420, EC 5.3.1.23). Catalysed by methylthioribose-1-phosphate isomerase: mtnA (CWI88_16365).
7) S-Methyl-5-thio-D-ribulose 1-phosphate => 2,3-Diketo-5-methylthiopentyl-1-phosphate. S-Methyl-5-thio-D-ribulose 1-phosphate <=> 2,3-Diketo-5-methylthiopentyl-1-phosphate + H2O (R07392, EC 4.2.1.109). Catalysed by methylthioribulose-1-phosphate dehydratase: CWI88_16350.
8) 2,3-Diketo-5-methylthiopentyl-1-phosphate => 2-Hydroxy-3-keto-5-methylthiopentenyl-1-phosphate. Reaction R07393. No gene is listed for this step.
9) 2-Hydroxy-3-keto-5-methylthiopentenyl-1-phosphate => 1,2-Dihydroxy-5-(methylthio)pent-1-en-3-one. Reaction R07394. No gene is listed for this step.
  Alternative to steps 8-9: 2,3-Diketo-5-methylthiopentyl-1-phosphate => 1,2-Dihydroxy-5-(methylthio)pent-1-en-3-one. 2,3-Diketo-5-methylthiopentyl-1-phosphate + H2O <=> 1,2-Dihydroxy-5-(methylthio)pent-1-en-3-one + Orthophosphate (R07395, EC 3.1.3.77). Catalysed by enolase-phosphatase E1: mtnC (CWI88_16355).
10) 1,2-Dihydroxy-5-(methylthio)pent-1-en-3-one => 4-Methylthio-2-oxobutanoic acid. 1,2-Dihydroxy-5-(methylthio)pent-1-en-3-one + Oxygen <=> 4-Methylthio-2-oxobutanoic acid + Formate (R07364, EC 1.13.11.54). Catalysed by 1,2-dihydroxy-3-keto-5-methylthiopentene dioxygenase: CWI88_16360.
11) 4-Methylthio-2-oxobutanoic acid => L-Methionine. 4-Methylthio-2-oxobutanoic acid + L-Glutamate <=> L-Methionine + 2-Oxoglutarate (R07396, EC 2.6.1.57). Catalysed by aromatic-amino-acid transaminase: CWI88_01505.

## Methionine biosynthesis, aspartate => homoserine => methionine (module M00017, complete in this genome)
1) L-Aspartate => 4-Phospho-L-aspartate. ATP + L-Aspartate <=> ADP + 4-Phospho-L-aspartate (R00480, EC 2.7.2.4). Catalysed by aspartate kinase: CWI88_01355; bifunctional aspartokinase / homoserine dehydrogenase 1: CWI88_18920; bifunctional aspartokinase / homoserine dehydrogenase 2: metL (CWI88_22165).
2) 4-Phospho-L-aspartate => L-Aspartate 4-semialdehyde. L-Aspartate 4-semialdehyde + Orthophosphate + NADP+ <=> 4-Phospho-L-aspartate + NADPH + H+ (R02291, EC 1.2.1.11). Catalysed by aspartate-semialdehyde dehydrogenase: asd (CWI88_21135).
3) L-Aspartate 4-semialdehyde <=> L-Homoserine. L-Homoserine + NAD+ <=> L-Aspartate 4-semialdehyde + NADH + H+ (R01773, EC 1.1.1.3). Catalysed by bifunctional aspartokinase / homoserine dehydrogenase 1: CWI88_18920; bifunctional aspartokinase / homoserine dehydrogenase 2: metL. Alternatively: L-Homoserine + NADP+ <=> L-Aspartate 4-semialdehyde + NADPH + H+ (R01775, EC 1.1.1.3). Catalysed by bifunctional aspartokinase / homoserine dehydrogenase 1: CWI88_18920; bifunctional aspartokinase / homoserine dehydrogenase 2: metL.
4) L-Homoserine <=> O-Succinyl-L-homoserine. Succinyl-CoA + L-Homoserine <=> CoA + O-Succinyl-L-homoserine (R01777, EC 2.3.1.46). Catalysed by homoserine O-succinyltransferase/O-acetyltransferase: CWI88_01295.
5) O-Succinyl-L-homoserine => L-Cystathionine. O-Succinyl-L-homoserine + L-Cysteine <=> L-Cystathionine + Succinate (R03260, EC 2.5.1.48). Catalysed by cystathionine gamma-synthase: CWI88_22170.
6) From the product of step 3: L-Homoserine => O-Phospho-L-homoserine. ATP + L-Homoserine <=> ADP + O-Phospho-L-homoserine (R01771, EC 2.7.1.39). Catalysed by homoserine kinase: CWI88_18915.
7) O-Phospho-L-homoserine => L-Cystathionine. Reaction R13363. No gene is listed for this step.
8) L-Cystathionine => L-Homocysteine. L-Cystathionine + H2O <=> L-Homocysteine + Ammonia + Pyruvate (R01286, EC 4.4.1.13). Catalysed by cysteine-S-conjugate beta-lyase: CWI88_03370; cysteine-S-conjugate beta-lyase: CWI88_02740, CWI88_12675.
9) L-Homocysteine => L-Methionine. 5-Methyltetrahydrofolate + L-Homocysteine <=> Tetrahydrofolate + L-Methionine (R00946, EC 2.1.1.13). Catalysed by 5-methyltetrahydrofolate--homocysteine methyltransferase: CWI88_01320. Alternatively: 5-Methyltetrahydropteroyltri-L-glutamate + L-Homocysteine <=> Tetrahydropteroyltri-L-glutamate + L-Methionine (R04405, EC 2.1.1.14). Catalysed by 5-methyltetrahydropteroyltriglutamate--homocysteine methyltransferase: CWI88_12030, CWI88_21765.

## Cysteine biosynthesis, serine => cysteine (module M00021, complete in this genome)
1) L-Serine <=> O-Acetyl-L-serine. L-Serine + Acetyl-CoA <=> O-Acetyl-L-serine + CoA (R00586, EC 2.3.1.30). Catalysed by serine O-acetyltransferase: CWI88_00770.
2) O-Acetyl-L-serine + Hydrogen sulfide => L-Cysteine. O-Acetyl-L-serine + Hydrogen sulfide <=> L-Cysteine + Acetate (R00897, EC 2.5.1.47). Catalysed by cysteine synthase: cysK (CWI88_06305).

## Cysteine biosynthesis, homocysteine + serine => cysteine (module M00338, complete in this genome)
1) L-Serine + L-Homocysteine => L-Cystathionine. L-Serine + L-Homocysteine <=> L-Cystathionine + H2O (R01290, EC 4.2.1.22). Catalysed by cystathionine beta-synthase: CWI88_12995.
2) L-Cystathionine <=> L-Cysteine. L-Cystathionine + H2O <=> L-Cysteine + Ammonia + 2-Oxobutanoate (R01001, EC 4.4.1.1). Catalysed by cystathionine gamma-lyase: CWI88_13000.

## Cysteine biosynthesis, methionine => cysteine (module M00609, partly present)
1) L-Methionine => S-Adenosyl-L-methionine. Reaction R00177 (metK), as in step 1 of module M00034.
2) S-Adenosyl-L-methionine => S-Adenosyl-L-homocysteine. Reaction R10404. No gene is listed for this step.
3) S-Adenosyl-L-homocysteine => S-Ribosyl-L-homocysteine. S-Adenosyl-L-homocysteine + H2O <=> S-Ribosyl-L-homocysteine + Adenine (R00194, EC 3.2.2.9). Catalysed by adenosylhomocysteine nucleosidase: CWI88_18135.
4) S-Ribosyl-L-homocysteine => L-Homocysteine. S-Ribosyl-L-homocysteine <=> (S)-4,5-Dihydroxypentane-2,3-dione + L-Homocysteine (R01291, EC 4.4.1.21). Catalysed by S-ribosylhomocysteine lyase: CWI88_04975.
5) L-Homocysteine => L-Cystathionine. Reaction R10305. No gene is listed for this step.
6) L-Cystathionine <=> L-Cysteine. Reaction R01001 (CWI88_13000), as in step 2 of module M00338.

## Further reactions
  S-Adenosyl-L-methionine => S-Adenosyl-L-homocysteine. S-Adenosyl-L-methionine + DNA cytosine <=> S-Adenosyl-L-homocysteine + 5-Methylcytosine in DNA (R04858, EC 2.1.1.37). Catalysed by DNA (cytosine-5)-methyltransferase 1: CWI88_08270, CWI88_09870.
  1,2-Dihydroxy-5-(methylthio)pent-1-en-3-one => 3-(Methylthio)propanoate. 1,2-Dihydroxy-5-(methylthio)pent-1-en-3-one + Oxygen <=> 3-(Methylthio)propanoate + Formate + CO (R07363, EC 1.13.11.53). Catalysed by 1,2-dihydroxy-3-keto-5-methylthiopentene dioxygenase: CWI88_16360.
  L-Homocysteine => L-Methionine. S-Methyl-L-methionine + L-Homocysteine <=> 2 L-Methionine (R11063, EC 2.1.1.10). Catalysed by homocysteine S-methyltransferase: CWI88_17695.
  L-Homoserine => O-Acetyl-L-homoserine. Acetyl-CoA + L-Homoserine <=> CoA + O-Acetyl-L-homoserine (R01776, EC 2.3.1.31). Catalysed by homoserine O-succinyltransferase/O-acetyltransferase: CWI88_01295.
  O-Acetyl-L-homoserine => L-Homocysteine. O-Acetyl-L-homoserine + Thiosulfate + Thioredoxin + H+ <=> L-Homocysteine + Sulfite + Thioredoxin disulfide + Acetate (R02026). Catalysed by cystathionine gamma-synthase: CWI88_22170.
  O-Acetyl-L-homoserine => L-Cystathionine. O-Acetyl-L-homoserine + L-Cysteine <=> L-Cystathionine + Acetate (R03217, EC 2.5.1.48). Catalysed by cystathionine gamma-synthase: CWI88_22170.
  O-Succinyl-L-homoserine => 2-Oxobutanoate. O-Succinyl-L-homoserine + H2O <=> 2-Oxobutanoate + Succinate + Ammonia (R00999, EC 2.5.1.48). Catalysed by cystathionine gamma-synthase: CWI88_22170.
  2-Oxobutanoate <=> (S)-2-Aminobutanoate. (S)-2-Aminobutanoate + 2-Oxoglutarate <=> 2-Oxobutanoate + L-Glutamate (R10991, EC 2.6.1.42). Catalysed by branched-chain amino acid aminotransferase: CWI88_22030.
  (S)-2-Aminobutanoate => gamma-L-Glutamyl-L-2-aminobutyrate. ATP + L-Glutamate + (S)-2-Aminobutanoate <=> ADP + Orthophosphate + gamma-L-Glutamyl-L-2-aminobutyrate (R10993, EC 6.3.2.2). Catalysed by glutamate---cysteine ligase: gshA (CWI88_04970).
  O-Succinyl-L-homoserine => L-Homocysteine. O-Succinyl-L-homoserine + Hydrogen sulfide <=> L-Homocysteine + Succinate (R01288, EC 2.5.1.48). Catalysed by cystathionine gamma-synthase: CWI88_22170.
  L-Cysteine <=> Pyruvate. L-Cysteine + H2O <=> Hydrogen sulfide + Pyruvate + Ammonia (R00782, EC 4.4.1.1, 4.4.1.13, 4.4.1.28). Catalysed by cystathionine gamma-lyase: CWI88_13000; cysteine-S-conjugate beta-lyase: CWI88_03370; cysteine-S-conjugate beta-lyase: CWI88_02740, CWI88_12675; L-cysteine desulfidase: CWI88_17225.
  3-Sulfino-L-alanine => 3-Sulfinylpyruvate. 3-Sulfino-L-alanine + 2-Oxoglutarate <=> 3-Sulfinylpyruvate + L-Glutamate (R02619, EC 2.6.1.1). Catalysed by aspartate aminotransferase: CWI88_14575.
  Mercaptopyruvate => Pyruvate. Mercaptopyruvate + Thioredoxin <=> Hydrogen sulfide + Pyruvate + Thioredoxin disulfide (R03105, EC 2.8.1.2). Catalysed by thiosulfate/3-mercaptopyruvate sulfurtransferase: CWI88_05900.
  L-Cysteine <=> Mercaptopyruvate. L-Cysteine + 2-Oxoglutarate <=> Mercaptopyruvate + Glutamate (R00896, EC 2.6.1.1). Catalysed by aspartate aminotransferase: CWI88_14575.
  L-Cysteate <=> 3-Sulfopyruvate. L-Cysteate + 2-Oxoglutarate <=> 3-Sulfopyruvate + L-Glutamate (R02433, EC 2.6.1.1). Catalysed by aspartate aminotransferase: CWI88_14575.
  L-Cysteine <=> D-Cysteine (R00903, EC 5.1.1.10). Catalysed by amino-acid racemase: CWI88_04275.
  D-Cysteine => Pyruvate. D-Cysteine + H2O <=> Hydrogen sulfide + Ammonia + Pyruvate (R01874, EC 4.4.1.15). Catalysed by D-cysteine desulfhydrase: CWI88_08435.
  L-Cystine => Thiocysteine. L-Cystine + H2O <=> Pyruvate + Ammonia + Thiocysteine (R02408, EC 4.4.1.1, 4.4.1.13). Catalysed by cystathionine gamma-lyase: CWI88_13000; cysteine-S-conjugate beta-lyase: CWI88_03370; cysteine-S-conjugate beta-lyase: CWI88_02740, CWI88_12675.
  L-Serine => Dehydroalanine. L-Serine <=> Dehydroalanine + H2O (R00590, EC 4.3.1.17). Catalysed by L-serine dehydratase: CWI88_04500, CWI88_09335.
  O-Phospho-L-serine <=> 3-Phosphonooxypyruvate. O-Phospho-L-serine + 2-Oxoglutarate <=> 3-Phosphonooxypyruvate + L-Glutamate (R04173, EC 2.6.1.52). Catalysed by phosphoserine aminotransferase: CWI88_14675.
  3-Phosphonooxypyruvate <=> 3-Phospho-D-glycerate. 3-Phospho-D-glycerate + NAD+ <=> 3-Phosphonooxypyruvate + NADH + H+ (R01513, EC 1.1.1.95). Catalysed by D-3-phosphoglycerate dehydrogenase / 2-oxoglutarate reductase: CWI88_04015.
  O-Phospho-L-serine => L-Cysteine. O-Phospho-L-serine + Hydrogen sulfide <=> L-Cysteine + Orthophosphate (R07274, EC 2.5.1.47). Catalysed by cysteine synthase: cysK.
  O-Acetyl-L-serine => S-Sulfo-L-cysteine. O-Acetyl-L-serine + Thiosulfate <=> S-Sulfo-L-cysteine + Acetate (R03132, EC 2.5.1.144). Catalysed by S-sulfo-L-cysteine synthase (O-acetyl-L-serine-dependent): cysM (CWI88_06275).
  L-Methionine S-oxide => L-Methionine. L-Methionine + Thioredoxin disulfide + H2O <=> L-Methionine S-oxide + Thioredoxin (R02025, EC 1.8.4.14). Catalysed by L-methionine (R)-S-oxide reductase: CWI88_09225.
  (2R)-3-Sulfolactate <=> 3-Sulfopyruvate. (2R)-3-Sulfolactate + NAD+ <=> 3-Sulfopyruvate + NADH + H+ (R07136, EC 1.1.1.37). Catalysed by malate dehydrogenase: CWI88_02225.

## Modules complete in this genome
  Cysteine biosynthesis, serine => cysteine (M00021)
  Methionine salvage pathway (M00034)
  Cysteine biosynthesis, homocysteine + serine => cysteine (M00338)
  Methionine biosynthesis, aspartate => homoserine => methionine (M00017)
